Glycine, serine and threonine metabolism in Vibrio natriegens NBRC 15636 = ATCC 14048 = DSM 759
Subsystem of Vibrio-natriegens-ATCC_14048-M9 (27410/27410-2020-group-project-group-7_vibrio-natriegens), a genome-scale metabolic model of Vibrio natriegens NBRC 15636 = ATCC 14048 = DSM 759. It holds 5 reactions and 6 genes.
The model file names no subsystems; reactions are grouped by the subsystem or pathway that their identifiers have in BiGG, VMH, KEGG or MetaCyc, so a group may be only a fragment of its pathway.

1. Betaine-aldehyde dehydrogenase, EC 1.2.1.8
   Betaine aldehyde + H2O + Nicotinamide adenine dinucleotide => Glycine betaine + 2 H+ + Nicotinamide adenine dinucleotide - reduced  (cytosol)
   Genes: WP_020333793.1 or WP_020335441.1

2. Betaine-homocysteine S-methyltransferase, EC 2.1.1.5
   Glycine betaine + L-Homocysteine => L-Methionine + N,N-Dimethylglycine  (cytosol)

3. DMGDH
   Flavin adenine dinucleotide oxidized + H2O + N,N-Dimethylglycine <=> Flavin adenine dinucleotide reduced + Formaldehyde + Sarcosine  (cytosol)

4. Glycine-cleavage complex, EC 1.4.4.2
   Glycine + H+ + Lipoylprotein => CO2 + S Aminomethyldihydrolipoylprotein  (cytosol)
   Genes: WP_020336079.1

5. 2-Oxobutanoate dehydrogenase, cytosolic
   2-Oxobutanoate + Coenzyme A + Nicotinamide adenine dinucleotide => CO2 + Nicotinamide adenine dinucleotide - reduced + Propanoyl-CoA  (cytosol)
   Genes: WP_014234327.1 and WP_020334965.1 and WP_020334966.1